Pathway: Protein processing in endoplasmic reticulum - Billgrantia diversa
KEGG pathway hamc04141
Organism: Billgrantia diversa (Prokaryotes > Bacteria > other Gammaproteobacteria > Billgrantia)
Projected from a reference pathway through KEGG orthologs, so not all of it need apply to this organism.
Class: Genetic Information Processing > Folding, sorting and degradation

Genes:
  htpG (HNO52_14515): (GenBank) molecular chaperone HtpG [K04079]
  HNO52_00980: Hsp20/alpha crystallin family protein [K13993]
  HNO52_14585: Hsp20/alpha crystallin family protein [K13993]
